L-lysine biosynthesis via AAA pathway in Fibroporia radiculosa

Class: Amino-acid biosynthesis. Proteins placed by automatic annotation (unreviewed entries).

Sub-pathway: L-alpha-aminoadipate from 2-oxoglutarate
Step 1 of 5: homocitrate synthase (EC 2.3.3.14). Genes: FIBRA_07172 (J4H4G9)
  acetyl-CoA + 2-oxoglutarate + H2O = (2R)-homocitrate + CoA + H(+) [RHEA:12929]
Step 3 of 5: homoaconitate hydratase (EC 4.2.1.36). Genes: FIBRA_08694 (J4GI27)
  (2R,3S)-homoisocitrate = cis-homoaconitate + H2O [RHEA:15485]

Sub-pathway: L-lysine from L-alpha-aminoadipate (fungal route)
Step 1 of 3: L-aminoadipate-semialdehyde dehydrogenase (EC 1.2.1.31); L-2-aminoadipate reductase (EC 1.2.1.95). Genes: FIBRA_06158 (J4IB41)
  (S)-2-amino-6-oxohexanoate + NADP(+) + H2O = L-2-aminoadipate + NADPH + 2 H(+) [RHEA:12304]
  (S)-2-amino-6-oxohexanoate + AMP + diphosphate + NADP(+) = L-2-aminoadipate + NADPH + ATP + H(+) [RHEA:46936]
  (S)-2-amino-6-oxohexanoate + NAD(+) + H2O = L-2-aminoadipate + NADH + 2 H(+) [RHEA:12308]
Step 3 of 3: saccharopine dehydrogenase (NAD(+), L-lysine-forming) (EC 1.5.1.7). Genes: FIBRA_02936 (J4GN73)
  L-saccharopine + NAD(+) + H2O = L-lysine + 2-oxoglutarate + NADH + H(+) [RHEA:12440]
